DTDP-L-rhamnose biosynthesis in Maribacter cobaltidurans

Class: Carbohydrate biosynthesis. Proteins placed by automatic annotation (unreviewed entries).

Member: dTDP-4-dehydrorhamnose 3,5-epimerase (EC 5.1.3.13). Genes: rfbC (CJ263_05090, A0A223V484)
  dTDP-4-dehydro-6-deoxy-alpha-D-glucose = dTDP-4-dehydro-beta-L-rhamnose [RHEA:16969]
Member: dTDP-4-dehydrorhamnose reductase (EC 1.1.1.133). Genes: rfbD (CJ263_05085, A0A223V3R9), CJ263_15165 (A0A223V7T2)
  dTDP-beta-L-rhamnose + NADP(+) = dTDP-4-dehydro-beta-L-rhamnose + NADPH + H(+) [RHEA:21796]
